Mycolic acid biosynthesis - Geobacter metallireducens
KEGG pathway gme00074
Organism: Geobacter metallireducens (Prokaryotes > Bacteria > Thermodesulfobacteriota > Geobacter)
Derived from the reference map by orthology, which does not show that the pathway is active here.
Class: Metabolism > Lipid metabolism

Reactions:
  Malonyl-CoA + Acyl-carrier protein => Malonyl-[acyl-carrier protein]. Malonyl-CoA + Acyl-carrier protein <=> CoA + Malonyl-[acyl-carrier protein] (R01626, EC 2.3.1.39). Catalysed by [acyl-carrier-protein] S-malonyltransferase: fabD-2 (Gmet_1600), fabD-1 (Gmet_1691).
  Apo-[acyl-carrier protein] => Acyl-carrier protein. CoA + Apo-[acyl-carrier protein] <=> Adenosine 3',5'-bisphosphate + Acyl-carrier protein (R01625, EC 2.7.8.7). Catalysed by holo-[acyl-carrier protein] synthase: acpS (Gmet_1884).
